Nicotinate and nicotinamide metabolism - Pedobacter roseus
KEGG pathway proe00760
Organism: Pedobacter roseus (Prokaryotes > Bacteria > Bacteroidota > Pedobacter)
Projected from a reference pathway through KEGG orthologs, so not all of it need apply to this organism.
Class: Metabolism > Metabolism of cofactors and vitamins

NAD biosynthesis, aspartate => quinolinate => NAD (module M00115, complete in this genome)
1. L-Aspartate => Iminoaspartate. L-Aspartate + Oxygen <=> Iminoaspartate + Hydrogen peroxide (R00481, EC 1.4.3.16). Catalysed by L-aspartate oxidase: nadB (H9L23_22175).
2. Iminoaspartate => Quinolinate. Quinolinate + 2 H2O + Orthophosphate <=> Iminoaspartate + Glycerone phosphate (R04292, EC 2.5.1.72). Catalysed by quinolinate synthase: nadA (H9L23_22170).
3. Quinolinate => Nicotinate D-ribonucleotide. Nicotinate D-ribonucleotide + Diphosphate + CO2 <=> Quinolinate + 5-Phospho-alpha-D-ribose 1-diphosphate (R03348, EC 2.4.2.19). Catalysed by nicotinate-nucleotide pyrophosphorylase (carboxylating): nadC (H9L23_15635).
4. Nicotinate D-ribonucleotide <=> Deamino-NAD+. ATP + Nicotinate D-ribonucleotide <=> Diphosphate + Deamino-NAD+ (R03005, EC 2.7.7.1, 2.7.7.18). Catalysed by nicotinate-nucleotide adenylyltransferase: H9L23_19975; HTH-type transcriptional regulator, transcriptional repressor of NAD biosynthesis genes: H9L23_20075.
5. Deamino-NAD+ => NAD+. ATP + Deamino-NAD+ + L-Glutamine + H2O <=> AMP + Diphosphate + NAD+ + L-Glutamate (R00257, EC 6.3.5.1). Catalysed by NAD+ synthase (glutamine-hydrolysing): H9L23_25030.

Further reactions
Succinate semialdehyde => Succinate. Succinate semialdehyde + NAD+ + H2O <=> Succinate + NADH + H+ (R00713, EC 1.2.1.16). Catalysed by succinate-semialdehyde dehydrogenase / glutarate-semialdehyde dehydrogenase: H9L23_08235.
Succinate semialdehyde => Succinate. Succinate semialdehyde + NADP+ + H2O <=> Succinate + NADPH + H+ (R00714, EC 1.2.1.16, 1.2.1.79). Catalysed by succinate-semialdehyde dehydrogenase / glutarate-semialdehyde dehydrogenase: H9L23_08235.
Nicotinate D-ribonucleotide => Nicotinate D-ribonucleoside. Nicotinate D-ribonucleotide + H2O <=> Nicotinate D-ribonucleoside + Orthophosphate (R03346, EC 3.1.3.5). Catalysed by 5'-nucleotidase: H9L23_03085; 5'-nucleotidase: H9L23_11810; 5'/3'-nucleotidase: surE (H9L23_17600).
Nicotinate D-ribonucleoside <=> Nicotinate. Nicotinate D-ribonucleoside + Orthophosphate <=> Nicotinate + alpha-D-Ribose 1-phosphate + H+ (R02295, EC 2.4.2.1). Catalysed by purine-nucleoside phosphorylase: H9L23_17815.
Nicotinamide D-ribonucleotide <=> NAD+. ATP + Nicotinamide D-ribonucleotide <=> Diphosphate + NAD+ (R00137, EC 2.7.7.1, 2.7.7.18). Catalysed by nicotinate-nucleotide adenylyltransferase: H9L23_19975; HTH-type transcriptional regulator, transcriptional repressor of NAD biosynthesis genes: H9L23_20075.
NAD+ => NADP+. ATP + NAD+ <=> ADP + NADP+ (R00104, EC 2.7.1.23). Catalysed by NAD+ kinase: H9L23_16280.
Nicotinamide D-ribonucleotide <=> Nicotinamide. Nicotinamide D-ribonucleotide + Diphosphate <=> Nicotinamide + 5-Phospho-alpha-D-ribose 1-diphosphate (R01271, EC 2.4.2.12). Catalysed by nicotinamide phosphoribosyltransferase: H9L23_04650.
Nicotinamide D-ribonucleotide => Nicotinamide-beta-riboside. Nicotinamide D-ribonucleotide + H2O <=> Nicotinamide-beta-riboside + Orthophosphate (R02323, EC 3.1.3.5). Catalysed by 5'-nucleotidase: H9L23_03085; 5'-nucleotidase: H9L23_11810; 5'/3'-nucleotidase: surE.
Nicotinamide-beta-riboside <=> Nicotinamide. Nicotinamide-beta-riboside + Orthophosphate <=> Nicotinamide + alpha-D-Ribose 1-phosphate (R02294, EC 2.4.2.1). Catalysed by purine-nucleoside phosphorylase: H9L23_17815.
Nicotinamide-beta-riboside => Nicotinamide D-ribonucleotide. ATP + Nicotinamide-beta-riboside <=> ADP + Nicotinamide D-ribonucleotide (R02324, EC 2.7.1.22). Catalysed by HTH-type transcriptional regulator, transcriptional repressor of NAD biosynthesis genes: H9L23_20075.

Modules complete in this genome
NAD biosynthesis, aspartate => quinolinate => NAD (M00115)
